A KEGG organism pathway
Organism: Chelonoidis abingdonii (Abingdon island giant tortoise) (Eukaryotes > Animals > Reptiles > Testudines)
Derived from the reference map by orthology, which does not show that the pathway is active here.

Interactions and regulation (reference wiring, genes placed by orthology):
- TNF activates TNFRSF1A and TNFRSF1B.
- TNFRSF1A activates TRADD.
- TRADD activates TRAF2.
- TRAF2 indirectly activates MTOR, MAPK8/MAPK10/MAPK9 and CHUK/IKBKB/IKBKG.
- MTOR inhibits IRS1/IRS2/IRS4.
- CHUK/IKBKB/IKBKG phosphorylates NFKBIB/NFKBIA/NFKBIE.
- CHUK/IKBKB/IKBKG inhibits IRS1/IRS2/IRS4 by phosphorylation.
- MAPK8/MAPK10/MAPK9 inhibits IRS1/IRS2/IRS4 by phosphorylation.
- TNFRSF1B activates TRAF2.
- NFKB1/RELA dissociates from NFKBIB/NFKBIA/NFKBIE.
- NFKB1/RELA induces expression of SOCS3/116834914 [SOCS3].
- SOCS3/116834914 [SOCS3] inhibits IRS1/IRS2/IRS4, LEPR and JAK2.
- LEPR activates JAK2.
- LEPR indirectly activates PPARA/116829557 [NR1C1] and STK11.
- JAK2 activates STAT3 and PTPN11/116824594 [PTPN11] by phosphorylation.
- STAT3 induces expression of SOCS3/116834914 [SOCS3], POMC and CPT1A/CPT1B.
- STAT3 represses expression of PPARGC1A, AGRP and NPY.
- CPT1A/CPT1B is linked to ACSL6 group (ACSL6, ACSL4, ACSL3, ACSL5, ACSL1, ACSBG1, ACSBG2) via Acyl-CoA.
- ACSL6 group is linked to Fatty acid (relation type not given).
- PPARA/116829557 [NR1C1] induces expression of CPT1A/CPT1B.
- PPARA/116829557 [NR1C1] is linked to Long-chain fatty acid (relation type not given).
- STK11 activates PRKAA1 group (PRKAA1, PRKAA2, PRKAB2, PRKAB1, PRKAG2, PRKAG1) by phosphorylation.
- PRKAA1 group indirectly activates SLC2A4/SLC2A1.
- PRKAA1 group indirectly inhibits PCK1/PCK2 and G6PC2 group (G6PC2, G6PC3, 116820347 [G6PC], 116820381 [G6PC], 116820382 [G6PC]).
- PRKAA1 group inhibits ACACB by phosphorylation.
- ACACB is linked to CPT1A/CPT1B via Malonyl-CoA.
- PRKCQ activates CHUK/IKBKB/IKBKG and MAPK8/MAPK10/MAPK9.
- PRKCQ is linked to Diacylglycerol (relation type not given).
- AKT1/AKT2/AKT3 is linked to N-Acylsphingosine (relation type not given).
- CD36 is linked to Fatty acid (relation type not given).
- LEP activates LEPR.
- ADIPOQ activates ADIPOR2/ADIPOR1/116817286 [ADIPOR].
- ADIPOR2/ADIPOR1/116817286 [ADIPOR] indirectly activates PPARA/116829557 [NR1C1].
- ADIPOR2/ADIPOR1/116817286 [ADIPOR] binds APPL1.
- Calcium cation activates CAMKK2.
- CAMKK2 activates PRKAA1 group by phosphorylation.
- RXRA/RXRB/RXRG is linked to 9-cis-Retinoic acid (relation type not given).

Genes:
- G6PC2 (116819300): glucose-6-phosphatase 2 isoform X1 [K01084; EC 3.1.3.9]
- 116820347: glucose-6-phosphatase catalytic subunit 1-like isoform X1 [K01084; EC 3.1.3.9]
- 116820381: glucose-6-phosphatase catalytic subunit 1-like [K01084; EC 3.1.3.9]
- 116820382: glucose-6-phosphatase catalytic subunit 1-like isoform X1 [K01084; EC 3.1.3.9]
- G6PC3 (116831487): glucose-6-phosphatase 3 isoform X1 [K01084; EC 3.1.3.9]
- PCK1 (116826087): phosphoenolpyruvate carboxykinase, cytosolic [GTP] [K01596; EC 4.1.1.32]
- PCK2 (116839052): phosphoenolpyruvate carboxykinase [GTP], mitochondrial [K01596; EC 4.1.1.32]
- ACSL6 (116818325): long-chain-fatty-acid--CoA ligase 6 isoform X1 [K01897; EC 6.2.1.3]
- ACSL4 (116829391): long-chain-fatty-acid--CoA ligase 4 isoform X1 [K01897; EC 6.2.1.3]
- ACSL3 (116829962): fatty acid CoA ligase Acsl3 [K01897; EC 6.2.1.3]
- ACSL5 (116832682): long-chain-fatty-acid--CoA ligase 5 [K01897; EC 6.2.1.3]
- ACSL1 (116836646): long-chain-fatty-acid--CoA ligase 1 isoform X1 [K01897; EC 6.2.1.3]
- ACACB (116839462): acetyl-CoA carboxylase 2 isoform X1 [K01946; EC 6.4.1.2, 6.3.4.14, 2.1.3.15]
- NFKB1 (116826296): nuclear factor NF-kappa-B p105 subunit isoform X1 [K02580]
- NFKBIB (116822398): LOW QUALITY PROTEIN: NF-kappa-B inhibitor beta [K02581]
- TNF (116822853): tumor necrosis factor isoform X1 [K03156]
- TNFRSF1A (116820865): tumor necrosis factor receptor superfamily member 1A [K03158]
- TRADD (116827899): tumor necrosis factor receptor type 1-associated DEATH domain protein [K03171]
- TRAF2 (116832957): TNF receptor-associated factor 2 isoform X1 [K03173; EC 2.3.2.27]
- MAPK8 (116834967): mitogen-activated protein kinase 8 isoform X1 [K04440; EC 2.7.11.24]
- MAPK10 (116836546): mitogen-activated protein kinase 10 isoform X1 [K04440; EC 2.7.11.24]
- MAPK9 (116837726): mitogen-activated protein kinase 9 isoform X1 [K04440; EC 2.7.11.24]
- JAK2 (116823393): tyrosine-protein kinase JAK2 [K04447; EC 2.7.10.2]
- AKT1 (116818117): RAC-alpha serine/threonine-protein kinase [K04456; EC 2.7.11.1]
- AKT2 (116833862): RAC-beta serine/threonine-protein kinase isoform X1 [K04456; EC 2.7.11.1]
- AKT3 (116837011): RAC-gamma serine/threonine-protein kinase isoform X1 [K04456; EC 2.7.11.1]
- CHUK (116834403): inhibitor of nuclear factor kappa-B kinase subunit alpha [K04467; EC 2.7.11.10]
- STAT3 (116820371): signal transducer and activator of transcription 3 isoform X1 [K04692]
- 116834914: suppressor of cytokine signaling 3-like [K04696]
- SOCS3 (116835878): suppressor of cytokine signaling 3 [K04696]
- NFKBIA (116814874): NF-kappa-B inhibitor alpha [K04734]
- RELA (116838783): transcription factor p65 isoform X1 [K04735]
- LEPR (116819890): leptin receptor isoform X1 [K05062]
- TNFRSF1B (116821901): tumor necrosis factor receptor superfamily member 1B-like isoform X1 [K05141]
- POMC (116830867): pro-opiomelanocortin [K05228]
- AGRP (116829578): agouti related protein [K05231]
- NPY (116821002): pro-neuropeptide Y [K05232]
- LEP (116832980): leptin [K05424]
- NFKBIE (116819191): NF-kappa-B inhibitor epsilon [K05872]
- CD36 (116837569): platelet glycoprotein 4 [K06259]
- IRS2 (116815629): insulin receptor substrate 2 isoform X1 [K07187]
- IRS4 (116829393): insulin receptor substrate 4 isoform X1 [K07187]
- SLC2A4 (116833180): MFS transporter, SP family, solute carrier family 2 (facilitated glucose transporter), member 4 [K07191]
- PRKAA1 (116837855): 5'-AMP-activated protein kinase catalytic subunit alpha-1 isoform X1 [K07198; EC 2.7.11.31]
- PRKAA2 (116838116): 5'-AMP-activated protein kinase catalytic subunit alpha-2 isoform X1 [K07198; EC 2.7.11.31]
- PRKAB2 (116818147): 5'-AMP-activated protein kinase, regulatory beta subunit [K07199]
- PRKAB1 (116825800): 5'-AMP-activated protein kinase, regulatory beta subunit [K07199]
- PRKAG2 (116823797): 5'-AMP-activated protein kinase, regulatory gamma subunit [K07200]
- PRKAG1 (116827776): 5'-AMP-activated protein kinase, regulatory gamma subunit [K07200]
- PPARGC1A (116833802): alpha peroxisome proliferator-activated receptor gamma coactivator 1-alpha [K07202]
- MTOR (116821919): serine/threonine-protein kinase mTOR isoform X1 [K07203; EC 2.7.11.1]
- IKBKB (116819035): inhibitor of nuclear factor kappa-B kinase subunit beta isoform X1 [K07209; EC 2.7.11.10]
- IKBKG (116823432): NF-kappa-B essential modulator [K07210]
- 116824594: tyrosine-protein phosphatase non-receptor type 11-like isoform X1 [K07293; EC 3.1.3.48]
- PTPN11 (116836789): tyrosine-protein phosphatase non-receptor type 11 isoform X1 [K07293; EC 3.1.3.48]
- PPARA (116815008): LOW QUALITY PROTEIN: peroxisome proliferator-activated receptor alpha [K07294]
- 116829557: peroxisome proliferator-activated receptor alpha [K07294]
- ADIPOQ (116835539): adiponectin [K07296]
- 116817286: adiponectin receptor [K07297]
- ADIPOR2 (116834560): adiponectin receptor [K07297]
- ADIPOR1 (116836172): adiponectin receptor [K07297]
- STK11 (116829306): serine/threonine-protein kinase STK11 [K07298; EC 2.7.11.1]
- SLC2A1 (116835571): MFS transporter, SP family, solute carrier family 2 (facilitated glucose transporter), member 1 [K07299]
- CAMKK2 (116836786): calcium/calmodulin-dependent protein kinase kinase 2 isoform X1 [K07359; EC 2.7.11.17]
- RXRA (116817457): retinoic acid receptor RXR-alpha isoform X1 [K08524]
- RXRB (116829511): retinoic acid receptor RXR-beta isoform X1 [K08525]
- RXRG (116839871): retinoic acid receptor RXR-gamma [K08526]
- APPL1 (116835736): DCC-interacting protein 13-alpha [K08733]
- CPT1A (116820550): carnitine O-palmitoyltransferase 1, liver isoform isoform X1 [K08765; EC 2.3.1.21]
- ACSBG1 (116815038): LOW QUALITY PROTEIN: long-chain-fatty-acid--CoA ligase ACSBG1 [K15013; EC 6.2.1.3]
- ACSBG2 (116828204): long-chain-fatty-acid--CoA ligase ACSBG2 [K15013; EC 6.2.1.3]
- IRS1 (116829822): insulin receptor substrate 1 [K16172]
- PRKCQ (116820853): protein kinase C theta type isoform X1 [K18052; EC 2.7.11.13]
- CPT1B (116828862): carnitine O-palmitoyltransferase 1, muscle isoform [K19523; EC 2.3.1.21]

The pathway described above: Adipocytokine signaling pathway - Chelonoidis abingdonii (Abingdon island giant tortoise)
KEGG pathway cabi04920
Class: Organismal Systems > Endocrine system
